GMP biosynthesis in Colwellia chukchiensis

Class: Purine metabolism. Proteins placed by automatic annotation (unreviewed entries).

Sub-pathway: GMP from XMP (L-Gln route)
Step 1 of 1: GMP synthase (glutamine-hydrolyzing) (EC 6.3.5.2). Genes: guaA (SAMN05216262_102219, A0A1H7JH01)
  XMP + L-glutamine + ATP + H2O = GMP + L-glutamate + AMP + diphosphate + 2 H(+) [RHEA:11680]
